# Peroxisome - Plasmodium adleri
KEGG pathway plag04146
Organism: Plasmodium adleri (Eukaryotes > Protists > Alveolates > Apicomplexans)
Genes are placed on KEGG's reference pathway by orthology. The organism may not use every step.
Class: Cellular Processes > Transport and catabolism

## Genes
PADL01_1344800 (39743694): isocitrate dehydrogenase [K00031; EC 1.1.1.42]
PADL01_0001300 (39739156): long-chain-fatty-acid---CoA ligase [K01897; EC 6.2.1.3]
PADL01_0001500 (39739158): long-chain-fatty-acid---CoA ligase [K01897; EC 6.2.1.3]
PADL01_0005600 (39739196): long-chain-fatty-acid---CoA ligase [K01897; EC 6.2.1.3]
PADL01_0009300 (39739233): long-chain-fatty-acid---CoA ligase [K01897; EC 6.2.1.3]
PADL01_0009800 (39739238): long-chain-fatty-acid---CoA ligase [K01897; EC 6.2.1.3]
PADL01_0010700 (39739247): long-chain-fatty-acid---CoA ligase [K01897; EC 6.2.1.3]
PADL01_0013400 (39739274): long-chain-fatty-acid---CoA ligase [K01897; EC 6.2.1.3]
PADL01_0018300 (39739323): long-chain-fatty-acid---CoA ligase [K01897; EC 6.2.1.3]
PADL01_0018500 (39739325): long-chain-fatty-acid---CoA ligase [K01897; EC 6.2.1.3]
PADL01_0018700 (39739327): long-chain-fatty-acid---CoA ligase [K01897; EC 6.2.1.3]
PADL01_0030200 (39739442): long-chain-fatty-acid---CoA ligase [K01897; EC 6.2.1.3]
PADL01_0030300 (39739443): long-chain-fatty-acid---CoA ligase [K01897; EC 6.2.1.3]
PADL01_0033600 (39739476): long-chain-fatty-acid---CoA ligase [K01897; EC 6.2.1.3]
PADL01_0037200 (39739510): long-chain-fatty-acid---CoA ligase [K01897; EC 6.2.1.3]
PADL01_0040700 (39739526): long-chain-fatty-acid---CoA ligase [K01897; EC 6.2.1.3]
PADL01_0213800 (39739813): long-chain-fatty-acid---CoA ligase [K01897; EC 6.2.1.3]
PADL01_0214100 (39739816): long-chain-fatty-acid---CoA ligase [K01897; EC 6.2.1.3]
PADL01_0401300 (39740100): long-chain-fatty-acid---CoA ligase [K01897; EC 6.2.1.3]
PADL01_0524100 (39740556): long-chain-fatty-acid---CoA ligase [K01897; EC 6.2.1.3]
PADL01_0729300 (39741219): long-chain-fatty-acid---CoA ligase [K01897; EC 6.2.1.3]
PADL01_1201200 (39742720): long-chain-fatty-acid---CoA ligase [K01897; EC 6.2.1.3]
PADL01_1239600 (39743104): long-chain-fatty-acid---CoA ligase [K01897; EC 6.2.1.3]
PADL01_0621600 (39740850): superoxide dismutase, Fe-Mn family [K04564; EC 1.15.1.1]
PADL01_0814000 (39741362): superoxide dismutase, Fe-Mn family [K04564; EC 1.15.1.1]
PADL01_0501100 (39740327): protein Mpv17 [K13348]
